Solute transport > carrier-mediated transport > MFS superfamily > SP family > polyol/monosaccharide transporter (PLT)
Citrus clementina, MapMan bin assignment (PLAZA 5.0)

Identifier: 24.2.2.1.7
Parent bin: Solute transport > carrier-mediated transport > MFS superfamily > SP family

Genes assigned to this bin (6):
LOC18033863 LOC18035365 LOC18037127 LOC18053333 LOC18055894 LOC18055895
